Organism: Kribbella jejuensis. Proteins placed by automatic annotation (unreviewed entries).

Member: trehalose-phosphatase (EC 3.1.3.12). Genes: FB475_4279 (A0A542E7R6)
  alpha,alpha-trehalose 6-phosphate + H2O = alpha,alpha-trehalose + phosphate [RHEA:23420]
Other members. Genes: FB475_3833 (A0A542EWC4)

Pathway: trehalose biosynthesis (glycan biosynthesis) in Kribbella jejuensis.
